Ubiquinone biosynthesis in Photorhabdus khanii NC19

Class: Cofactor biosynthesis. Proteins placed by automatic annotation (unreviewed entries).

Member: chorismate lyase (EC 4.1.3.40). Genes: ubiC (PTE_02513, W3V6C4)
  chorismate = 4-hydroxybenzoate + pyruvate [RHEA:16505]
Member: 4-hydroxybenzoate polyprenyltransferase (EC 2.5.1.39). Genes: ubiA (PTE_02512, W3V674)
  all-trans-octaprenyl diphosphate + 4-hydroxybenzoate = 4-hydroxy-3-(all-trans-octaprenyl)benzoate + diphosphate [RHEA:27782]
Member: 2-methoxy-6-polyprenyl-1,4-benzoquinol methylase (EC 2.1.1.201); demethylmenaquinone methyltransferase (EC 2.1.1.163). Genes: ubiE (PTE_02461, W3V5T3)
  a 2-methoxy-6-(all-trans-polyprenyl)benzene-1,4-diol + S-adenosyl-L-methionine = a 5-methoxy-2-methyl-3-(all-trans-polyprenyl)benzene-1,4-diol + S-adenosyl-L-homocysteine + H(+) [RHEA:28286]
  a 2-demethylmenaquinol + S-adenosyl-L-methionine = a menaquinol + S-adenosyl-L-homocysteine + H(+) [RHEA:42640]
Member: 4-hydroxy-3-polyprenylbenzoate decarboxylase (EC 4.1.1.98). Genes: ubiD (PTE_02452, W3V619)
  a 4-hydroxy-3-(all-trans-polyprenyl)benzoate + H(+) = a 2-(all-trans-polyprenyl)phenol + CO2 [RHEA:41680]
Member: 3-demethylubiquinol 3-O-methyltransferase (EC 2.1.1.64); 2-polyprenyl-6-hydroxyphenol methylase (EC 2.1.1.222). Genes: ubiG (PTE_03218, W3V5N7)
  a 3-demethylubiquinol + S-adenosyl-L-methionine = a ubiquinol + S-adenosyl-L-homocysteine + H(+) [RHEA:44380]
  a 3-(all-trans-polyprenyl)benzene-1,2-diol + S-adenosyl-L-methionine = a 2-methoxy-6-(all-trans-polyprenyl)phenol + S-adenosyl-L-homocysteine + H(+) [RHEA:31411]
Other members. Genes: PTE_04449 (W3V0A2), ubiJ (PTE_02460, W3V864), ubiB (PTE_02459, W3V8C6), ubiK (PTE_00160, W3VB52), PTE_00475 (W3VBL2), PTE_00476 (W3VBU9)
